Organism: Daucus carota
Source: MapMan bin assignment (PLAZA 5.0)

Genes assigned to this bin (5):
DCAR_015299, DCAR_012036, DCAR_013467, DCAR_012033, DCAR_031195

MapMan bin: Protein homeostasis > proteolysis > metallopeptidase activities > carboxypeptidase activities > M28-class carboxypeptidase
Identifier: 19.4.5.7.3
Parent bin: Protein homeostasis > proteolysis > metallopeptidase activities > carboxypeptidase activities
